Non-phosphorylated Entner-Doudoroff pathway in Methylophaga nitratireducenticrescens JAM1

Genome GCF_000260985.4 (Gammaproteobacteria); 4 of 11 orthologous groups present.

- Gnl, Gluconolactonase (COG3386; EC 3.1.1.17): Q7A_RS11435 (WP_014707744.1, 646 aa)
- GntF, Gluconate kinase (COG1070; EC 2.7.1.12): Q7A_RS09275 (WP_014707088.1, 425 aa)
- CutA, Glyceraldehyde dehydrogenase large chain (COG1529; EC 1.2.99.8): Q7A_RS01785 (WP_014705611.1, 772 aa)
- CutC, Glyceraldehyde dehydrogenase small chain (COG2080; EC 1.2.99.8): Q7A_RS01780 (WP_014705610.1, 154 aa)
Not found in this genome: Gdh (COG1063), Gld (COG2303), GntK (COG3265), Gad (COG4948), CutB (COG1319), GckA (COG2379), GarK (COG1929)
